Organism: Fulvimarina manganoxydans. Proteins placed by automatic annotation (unreviewed entries).

Sub-pathway: heme A from heme O
Step 1 of 1: heme a synthase (EC 1.17.99.9). Genes: ctaA (SAMN06297251_101235, A0A1W1YF73)
  Fe(II)-heme o + 2 A + H2O = Fe(II)-heme a + 2 AH2 [RHEA:63388]

Pathway: heme A biosynthesis (porphyrin-containing compound metabolism) in Fulvimarina manganoxydans.
